L-histidine biosynthesis in Anaerotalea alkaliphila

Class: Amino-acid biosynthesis. Proteins placed by automatic annotation (unreviewed entries).

Sub-pathway: L-histidine from 5-phospho-alpha-D-ribose 1-diphosphate
Step 1 of 9: ATP phosphoribosyltransferase (EC 2.4.2.17). Genes: hisG (GXN74_13100, A0A7X5HXW9)
  1-(5-phospho-beta-D-ribosyl)-ATP + diphosphate = 5-phospho-alpha-D-ribose 1-diphosphate + ATP [RHEA:18473]
Step 3 of 9: phosphoribosyl-AMP cyclohydrolase (EC 3.5.4.19); phosphoribosyl-ATP diphosphatase (EC 3.6.1.31). Genes: hisI (GXN74_13135, A0A7X5HXW7)
  1-(5-phospho-beta-D-ribosyl)-5'-AMP + H2O = 1-(5-phospho-beta-D-ribosyl)-5-[(5-phospho-beta-D-ribosylamino)methylideneamino]imidazole-4-carboxamide [RHEA:20049]
  1-(5-phospho-beta-D-ribosyl)-ATP + H2O = 1-(5-phospho-beta-D-ribosyl)-5'-AMP + diphosphate + H(+) [RHEA:22828]
Step 4 of 9: 1-(5-phosphoribosyl)-5-[(5-phosphoribosylamino)methylideneamino]imidazole-4-carboxamide isomerase (EC 5.3.1.16). Genes: hisA (GXN74_13125, A0A7X5HXZ3)
  1-(5-phospho-beta-D-ribosyl)-5-[(5-phospho-beta-D-ribosylamino)methylideneamino]imidazole-4-carboxamide = 5-[(5-phospho-1-deoxy-D-ribulos-1-ylimino)methylamino]-1-(5-phospho-beta-D-ribosyl)imidazole-4-carboxamide [RHEA:15469]
Step 5 of 9: imidazole glycerol-phosphate synthase (EC 4.3.2.10). Genes: hisF (GXN74_13130, A0A7X5HY65)
  5-[(5-phospho-1-deoxy-D-ribulos-1-ylimino)methylamino]-1-(5-phospho-beta-D-ribosyl)imidazole-4-carboxamide + L-glutamine = D-erythro-1-(imidazol-4-yl)glycerol 3-phosphate + 5-amino-1-(5-phospho-beta-D-ribosyl)imidazole-4-carboxamide + L-glutamate + H(+) [RHEA:24793]
Step 5 of 9: imidazole glycerol-phosphate synthase (EC 4.3.2.10); glutaminase (EC 3.5.1.2). Genes: hisH (GXN74_13120, A0A7X5HXW6)
  5-[(5-phospho-1-deoxy-D-ribulos-1-ylimino)methylamino]-1-(5-phospho-beta-D-ribosyl)imidazole-4-carboxamide + L-glutamine = D-erythro-1-(imidazol-4-yl)glycerol 3-phosphate + 5-amino-1-(5-phospho-beta-D-ribosyl)imidazole-4-carboxamide + L-glutamate + H(+) [RHEA:24793]
  L-glutamine + H2O = L-glutamate + NH4(+) [RHEA:15889]
Step 6 of 9: imidazoleglycerol-phosphate dehydratase (EC 4.2.1.19). Genes: hisB (GXN74_13115, A0A7X5HXZ4)
  D-erythro-1-(imidazol-4-yl)glycerol 3-phosphate = 3-(imidazol-4-yl)-2-oxopropyl phosphate + H2O [RHEA:11040]
Step 7 of 9: histidinol-phosphate transaminase (EC 2.6.1.9). Genes: hisC (GXN74_13110, A0A7X5HXX5)
  L-histidinol phosphate + 2-oxoglutarate = 3-(imidazol-4-yl)-2-oxopropyl phosphate + L-glutamate [RHEA:23744]
Step 8 of 9: histidinol-phosphatase (EC 3.1.3.15). Genes: GXN74_00330 (A0A7X5HTK7), GXN74_07155 (A0A7X5HVP6)
  L-histidinol phosphate + H2O = L-histidinol + phosphate [RHEA:14465]
Step 9 of 9: histidinol dehydrogenase (EC 1.1.1.23). Genes: hisD (GXN74_13105, A0A7X5HY07)
  L-histidinol + 2 NAD(+) + H2O = L-histidine + 2 NADH + 3 H(+) [RHEA:20641]

Not placed at a step:
Other members. Genes: hisZ (GXN74_13095, A0A7X5KNA8)
